Organism: Jiangella anatolica. Proteins placed by automatic annotation (unreviewed entries).

Sub-pathway: pyridoxal 5'-phosphate from pyridoxine 5'-phosphate
Step 1 of 1: pyridoxal 5'-phosphate synthase (EC 1.4.3.5). Genes: pdxH (C1I92_32190, A0A2W2AZR6)
  pyridoxine 5'-phosphate + O2 = pyridoxal 5'-phosphate + H2O2 [RHEA:15149]
  pyridoxamine 5'-phosphate + O2 + H2O = pyridoxal 5'-phosphate + H2O2 + NH4(+) [RHEA:15817]

Pathway: pyridoxal 5'-phosphate salvage (cofactor metabolism) in Jiangella anatolica.
